EMBL GEMs Brochothrix campestris FSL F6 1037: Transport
Organism: Brochothrix campestris FSL F6 1037
81 reactions and 75 genes.
The model file names no subsystems; reactions are grouped by the subsystem or pathway that their identifiers have in BiGG, VMH, KEGG or MetaCyc, so a group may be only a fragment of its pathway.

reaction | equation | compartment | EC | gene rule | PMID
2  hydroxymethyl phenol transport inout via proton symport | H+ [extracellular space] + 2 Hydroxymethyl phenol [extracellular space] ⇌ H+ [cytosol] + 2 Hydroxymethyl phenol [cytosol] | several | - | - | -
L arabinitol transport via passive diffusion | L Arabinitol [extracellular space] ⇌ L Arabinitol [cytosol] | several | - | - | -
4 aminobenzoate extracellular to cytosol | 4-Aminobenzoate [extracellular space] ⇌ 4-Aminobenzoate [cytosol] | several | - | - | -
N-Acetyl-D-glucosamine transport via PEP:Pyr PTS | Phosphoenolpyruvate [cytosol] + N-Acetyl-D-glucosamine [extracellular space] → N-Acetyl-D-glucosamine 6-phosphate [cytosol] + Pyruvate [cytosol] | several | - | WP_029090620.1 and WP_035314834.1 and WP_035315101.1 | -
L-arabinose transport via proton symport | L-Arabinose [extracellular space] + H+ [extracellular space] ⇌ L-Arabinose [cytosol] + H+ [cytosol] | several | - | WP_035312856.1 | -
Arbutin transport via PEPPyr PTS | Phosphoenolpyruvate [cytosol] + Arbutin [extracellular space] → Arbutin 6-phosphate [cytosol] + Pyruvate [cytosol] | several | - | WP_029090620.1 and WP_035314834.1 and WP_035315122.1 | -
Beta Alanine transport in via proton symport | Beta-Alanine [extracellular space] + H+ [extracellular space] → Beta-Alanine [cytosol] + H+ [cytosol] | several | - | WP_035314308.1 | -
Butanesulfonate transport via ABC system | ATP [cytosol] + H2O [cytosol] + Butanesulfonate [extracellular space] → ADP [cytosol] + H+ [cytosol] + Phosphate [cytosol] + Butanesulfonate [cytosol] | several | - | - | -
Calcium transport inout via proton antiporter | Calcium [cytosol] + H+ [extracellular space] ⇌ H+ [cytosol] + Calcium [extracellular space] | several | - | - | -
Cadmium transport out via ABC system | ATP [cytosol] + Cadmium [cytosol] + H2O [cytosol] → ADP [cytosol] + H+ [cytosol] + Phosphate [cytosol] + Cadmium [extracellular space] | several | 3.6.3.46 | WP_035314366.1 or WP_084038584.1 | -
Oligo-cellulose (6) transport via ABC system | ATP [cytosol] + H2O [cytosol] + Cellulose (n=6 repeating units) [extracellular space] → ADP [cytosol] + H+ [cytosol] + Phosphate [cytosol] + Cellulose (n=6 repeating units) [cytosol] | several | - | - | -
Cellobiose transport via PEP:Pyr PTS | Phosphoenolpyruvate [cytosol] + Cellobiose [extracellular space] → Pyruvate [periplasm] + 6pgg c [cytosol] | several | - | WP_035314864.1 or WP_051456936.1 or (WP_035314926.1 and WP_035315006.1) | -
Chloride transport via proton antiport (2:1) (periplasm) | H+ [cytosol] + 2 Chloride [extracellular space] ⇌ 2 Chloride [cytosol] + H+ [extracellular space] | several | - | - | -
Cobalt transport via ABC system | ATP [cytosol] + H2O [cytosol] + Co2+ [extracellular space] → ADP [cytosol] + Co2+ [cytosol] + H+ [cytosol] + Phosphate [cytosol] | several | - | WP_035313565.1 and WP_084038485.1 | -
COAt | CoA [extracellular space] ⇌ CoA [cytosol] | several | - | - | -
Cytidine transport in via proton symport | Cytidine [extracellular space] + H+ [extracellular space] → Cytidine [cytosol] + H+ [cytosol] | several | - | WP_035315027.1 | -
D-alanine transport via proton symport | D-Alanine [extracellular space] + H+ [extracellular space] ⇌ D-Alanine [cytosol] + H+ [cytosol] | several | - | WP_035314262.1 | -
Dodecanoate transport via proton symport | Dodecanoate (n-C12:0) [periplasm] + H+ [periplasm] → Dodecanoate (n-C12:0) [cytosol] + H+ [cytosol] | several | - | - | -
Dextrin transport in via proton symport | H+ [extracellular space] + Dextrin [extracellular space] → H+ [cytosol] + Dextrin [cytosol] | several | - | - | -
Dipeptide transport via ABC system  cgly | ATP [cytosol] + H2O [cytosol] + Cys-Gly [extracellular space] → ADP [cytosol] + Cys-Gly [cytosol] + H+ [cytosol] + Phosphate [cytosol] | several | - | WP_035313593.1 and WP_035313596.1 and WP_035313597.1 and WP_084038489.1 | -
D-serine transport via proton symport | H+ [extracellular space] + D-Serine [extracellular space] ⇌ H+ [cytosol] + D-Serine [cytosol] | several | - | WP_035314262.1 | -
Ethanolamine transport inout via proton symport | Ethanolamine [extracellular space] + H+ [extracellular space] → Ethanolamine [cytosol] + H+ [cytosol] | several | - | WP_035315252.1 | -
Iron (II) transport via ABC system | ATP [cytosol] + H2O [cytosol] + Fe2+ [extracellular space] → ADP [cytosol] + Fe2+ [cytosol] + H+ [cytosol] + Phosphate [cytosol] | several | - | WP_035314820.1 | -
Formate transport in via proton symport | Formate [extracellular space] + H+ [extracellular space] → Formate [cytosol] + H+ [cytosol] | several | - | WP_035314867.1 | -
D-fructose transport via PEP:Pyr PTS | Phosphoenolpyruvate [cytosol] + D-Fructose [extracellular space] → D-Fructose 1-phosphate [cytosol] + Pyruvate [cytosol] | several | - | WP_035314512.1 or (WP_029090620.1 and WP_035314512.1 and WP_035314834.1) | -
Galactitol transport via PEP:Pyr PTS | Phosphoenolpyruvate [cytosol] + Galactitol [extracellular space] → Galactitol 1-phosphate [cytosol] + Pyruvate [cytosol] | several | - | WP_035314669.1 and WP_035314670.1 and WP_035314671.1 | -
D-galacturonate transport via proton symport, reversible | D-Galacturonate [extracellular space] + H+ [extracellular space] ⇌ D-Galacturonate [cytosol] + H+ [cytosol] | several | - | WP_035314782.1 | -
D gluconate transport via proton symport | H+ [extracellular space] + D Gluconate [extracellular space] → H+ [cytosol] + D Gluconate [cytosol] | several | - | WP_035315637.1 | -
D-gluconate transport via proton symport, reversible | D-Gluconate [extracellular space] + H+ [extracellular space] ⇌ D-Gluconate [cytosol] + H+ [cytosol] | several | - | WP_035315637.1 | -
D-glucose transport via PEP:Pyr PTS | Phosphoenolpyruvate [cytosol] + D-Glucose [extracellular space] → D-Glucose 6-phosphate [cytosol] + Pyruvate [cytosol] | several | - | (WP_035314803.1 and WP_035314842.1) or (WP_029090620.1 and WP_035314803.1 and WP_035314834.1) or (WP_035313657.1 and WP_035314803.1 and WP_035314842.1) | -
D-glucuronate transport via proton symport, reversible | D-Glucuronate [extracellular space] + H+ [extracellular space] ⇌ D-Glucuronate [cytosol] + H+ [cytosol] | several | - | WP_035314782.1 | -
L-glutamine transport via ABC system | ATP [cytosol] + H2O [cytosol] + L-Glutamine [extracellular space] → ADP [cytosol] + L-Glutamine [cytosol] + H+ [cytosol] + Phosphate [cytosol] | several | 3.6.3.21 | WP_035312717.1 and WP_035312719.1 and WP_035312721.1 and WP_035312723.1 | -
L-glutamate transport via ABC system | ATP [cytosol] + H2O [cytosol] + L-Glutamate [extracellular space] → ADP [cytosol] + L-Glutamate [cytosol] + H+ [cytosol] + Phosphate [cytosol] | several | 3.6.3.21 | WP_035314759.1 and WP_035314954.1 | -
L glutamate transport via proton symport  reversible | L-Glutamate [extracellular space] + H+ [extracellular space] ⇌ L-Glutamate [cytosol] + H+ [cytosol] | several | - | WP_035314871.1 | -
Glucan transport via ATP transporter | ATP [cytosol] + H2O [cytosol] + Beta-1,3/1,4-glucan (Barley, n=6, Glc beta1->3,4 Glc) [extracellular space] → ADP [cytosol] + H+ [cytosol] + Phosphate [cytosol] + Beta-1,3/1,4-glucan (Barley, n=6, Glc beta1->3,4 Glc) [cytosol] | several | - | - | -
Glucan transport via ATP transporter | ATP [cytosol] + H2O [cytosol] + Beta-1,3/1,4-glucan (Barley, n=4, Glc beta1->3,4 Glc) [extracellular space] → ADP [cytosol] + H+ [cytosol] + Phosphate [cytosol] + Beta-1,3/1,4-glucan (Barley, n=4, Glc beta1->3,4 Glc) [cytosol] | several | - | - | -
Na+/glutamate symport | L-Glutamate [extracellular space] + Sodium [extracellular space] → L-Glutamate [cytosol] + Sodium [cytosol] | several | - | WP_035313264.1 | -
Glycerol 3 phosphate transport in via proton symport | Glycerol 3-phosphate [extracellular space] + H+ [extracellular space] → Glycerol 3-phosphate [cytosol] + H+ [cytosol] | several | - | WP_035314266.1 | -
Glycine betaine transport via ABC system | ATP [cytosol] + H2O [cytosol] + Glycine betaine [extracellular space] → ADP [cytosol] + Glycine betaine [cytosol] + H+ [cytosol] + Phosphate [cytosol] | several | - | WP_035313622.1 and WP_035313624.1 and WP_035313626.1 | -
Glycine betaine transport via proton symport, reversible | Glycine betaine [extracellular space] + H+ [extracellular space] ⇌ Glycine betaine [cytosol] + H+ [cytosol] | several | - | - | -
Glycerol-3-phosphate : phosphate antiporter | Phosphate [cytosol] + Glycerol 3-phosphate [extracellular space] → Glycerol 3-phosphate [cytosol] + Phosphate [extracellular space] | several | - | WP_035314266.1 | -
Glycerol transport via uniport (facilitated diffusion) | Glycerol [extracellular space] → Glycerol [cytosol] | several | - | WP_035314347.1 | -
Hexadecanoate transport via proton symport | H+ [periplasm] + Hexadecanoate (n-C16:0) [periplasm] → H+ [cytosol] + Hexadecanoate (n-C16:0) [cytosol] | several | - | - | -
Hydroquinone transport inout via proton symport | H+ [extracellular space] + Hydroquinone [extracellular space] ⇌ H+ [cytosol] + Hydroquinone [cytosol] | several | - | - | -
L isoleucine reversible transport via proton symport | H+ [extracellular space] + L-Isoleucine [extracellular space] ⇌ H+ [cytosol] + L-Isoleucine [cytosol] | several | - | WP_035315054.1 | -
Inositol transport in via proton symport | H+ [extracellular space] + Myo-Inositol [extracellular space] ⇌ H+ [cytosol] + Myo-Inositol [cytosol] | several | - | WP_035313127.1 or WP_035315486.1 | -
L leucine reversible transport via proton symport | H+ [extracellular space] + L-Leucine [extracellular space] ⇌ H+ [cytosol] + L-Leucine [cytosol] | several | - | WP_035315054.1 | -
Laminoribiose transport via ABC-transporter | ATP [cytosol] + H2O [cytosol] + Laminaribiose [extracellular space] → ADP [cytosol] + H+ [cytosol] + Phosphate [cytosol] + Laminaribiose [cytosol] | several | - | - | -
Namalate symporter | L-Malate [extracellular space] + Sodium [extracellular space] → L-Malate [cytosol] + Sodium [cytosol] | several | - | WP_035313158.1 | -
MALTHPabc | ATP [cytosol] + H2O [cytosol] + Maltoheptaose [extracellular space] → ADP [cytosol] + H+ [cytosol] + Maltoheptaose [cytosol] + Phosphate [cytosol] | several | - | - | -
Maltotriose transport via ABC system | ATP [cytosol] + H2O [cytosol] + Maltotriose [extracellular space] → ADP [cytosol] + H+ [cytosol] + Maltotriose [cytosol] + Phosphate [cytosol] | several | 3.6.3 | - | -
D-mannose transport via PEP:Pyr PTS | Phosphoenolpyruvate [cytosol] + D-Mannose [extracellular space] → D-Mannose 6-phosphate [cytosol] + Pyruvate [cytosol] | several | - | WP_035313155.1 or (WP_029090620.1 and WP_035313155.1 and WP_035314834.1) | -
L-methionine transport via ABC system | ATP [cytosol] + H2O [cytosol] + L-Methionine [extracellular space] → ADP [cytosol] + H+ [cytosol] + L-Methionine [cytosol] + Phosphate [cytosol] | several | - | (WP_035313049.1 and WP_035313050.1 and WP_035313051.1) or (WP_035313648.1 and WP_035313650.1 and WP_084038501.1) | -
L methionine S oxide transport via ABC system | ATP [cytosol] + H2O [cytosol] + L Methionine S oxide [extracellular space] → ADP [cytosol] + H+ [cytosol] + Phosphate [cytosol] + L Methionine S oxide [cytosol] | several | - | WP_035313049.1 and WP_035313050.1 and WP_035313051.1 | -
L methionine R oxide transport via ABC system | ATP [cytosol] + H2O [cytosol] + L methionine R oxide [extracellular space] → ADP [cytosol] + H+ [cytosol] + Phosphate [cytosol] + L methionine R oxide [cytosol] | several | - | WP_035313049.1 and WP_035313050.1 and WP_035313051.1 | -
Magnesium transport via ABC system | ATP [cytosol] + H2O [cytosol] + Magnesium [extracellular space] → ADP [cytosol] + H+ [cytosol] + Magnesium [cytosol] + Phosphate [cytosol] | several | 3.6.3.2 | WP_035313376.1 | -
Mannitol transport via PEP:Pyr PTS | Phosphoenolpyruvate [cytosol] + D-Mannitol [extracellular space] → D-Mannitol 1-phosphate [cytosol] + Pyruvate [cytosol] | several | - | WP_029090620.1 and WP_035314834.1 and WP_035315221.1 | -
Manganese transport in via proton symport | H+ [extracellular space] + Mn2+ [extracellular space] → H+ [cytosol] + Mn2+ [cytosol] | several | - | WP_035314950.1 | -
Octadecanoate transport via proton symport | H+ [periplasm] + Octadecanoate (n-C18:0) [periplasm] → H+ [cytosol] + Octadecanoate (n-C18:0) [cytosol] | several | - | - | -
Octadecenoate transport via proton symport | H+ [periplasm] + Octadecenoate (n-C18:1) [periplasm] → H+ [cytosol] + Octadecenoate (n-C18:1) [cytosol] | several | - | - | -
Phosphate transport via ABC system | ATP [cytosol] + H2O [cytosol] + Phosphate [extracellular space] → ADP [cytosol] + H+ [cytosol] + 2 Phosphate [cytosol] | several | 3.6.3.27 | WP_035314368.1 or (WP_035313614.1 and WP_035314368.1 and WP_035314370.1 and WP_084038596.1) | -
Riboflavin transport in via proton symport | H+ [extracellular space] + Riboflavin [extracellular space] → H+ [cytosol] + Riboflavin [cytosol] | several | - | WP_035313475.1 | -
Salicin transport via PEP:Pyr PTS | Phosphoenolpyruvate [cytosol] + Salicin [extracellular space] → Pyruvate [cytosol] + Salicin 6-phosphate [cytosol] | several | - | WP_029090620.1 and WP_035314834.1 and WP_035315122.1 | -
L serine reversible transport via proton symport | H+ [extracellular space] + L-Serine [extracellular space] ⇌ H+ [cytosol] + L-Serine [cytosol] | several | - | WP_035314262.1 | -
Sulfate transport in via proton symport | H+ [extracellular space] + Sulfate [extracellular space] → H+ [cytosol] + Sulfate [cytosol] | several | - | WP_035314619.1 | -
Spermidine transport via ABC system | ATP [cytosol] + H2O [cytosol] + Spermidine [extracellular space] → ADP [cytosol] + H+ [cytosol] + Phosphate [cytosol] + Spermidine [cytosol] | several | 3.6.3.31 | - | -
Sulfur diffusion | Sulfur [extracellular space] ⇌ Sulfur [cytosol] | several | - | none (spontaneous) | -
Sucrose transport via PEP:Pyr PTS | Phosphoenolpyruvate [cytosol] + Sucrose [extracellular space] → Pyruvate [cytosol] + Sucrose 6-phosphate [cytosol] | several | - | WP_029090620.1 and WP_035313556.1 and WP_035314834.1 | -
Thymidine transport in via proton symport | H+ [extracellular space] + Thymidine [extracellular space] → H+ [cytosol] + Thymidine [cytosol] | several | - | WP_035315027.1 | -
Thymine transport inout via proton symport | H+ [extracellular space] + Thymine [extracellular space] ⇌ H+ [cytosol] + Thymine [cytosol] | several | - | - | -
Trehalose transport via PEP:Pyr PTS | Phosphoenolpyruvate [cytosol] + Trehalose [extracellular space] → Pyruvate [cytosol] + Alpha,alpha'-Trehalose 6-phosphate [cytosol] | several | 2.7.1.69 | WP_029090620.1 and WP_035314344.1 and WP_035314834.1 | -
Tetradecanoate transport via proton symport | H+ [periplasm] + Tetradecanoate (n-C14:0) [periplasm] → H+ [cytosol] + Tetradecanoate (n-C14:0) [cytosol] | several | - | - | -
Uracil transport in via proton symport | H+ [extracellular space] + Uracil [extracellular space] → H+ [cytosol] + Uracil [cytosol] | several | - | WP_035315163.1 | -
Urate permease | H+ [extracellular space] + Urate [extracellular space] ⇌ H+ [cytosol] + Urate [cytosol] | several | - | WP_035315118.1 | -
L valine reversible transport via proton symport | H+ [extracellular space] + L-Valine [extracellular space] ⇌ H+ [cytosol] + L-Valine [cytosol] | several | - | WP_035315054.1 | -
Xanthine transport in via proton symport | H+ [extracellular space] + Xanthine [extracellular space] → H+ [cytosol] + Xanthine [cytosol] | several | - | WP_035315118.1 | -
Zinc transport via ABC system | ATP [cytosol] + H2O [cytosol] + Zinc [extracellular space] → ADP [cytosol] + H+ [cytosol] + Phosphate [cytosol] + Zinc [cytosol] | several | 3.6.3.5 | - | -
Copper transport via ABC system | ATP [cytosol] + H2O [cytosol] + Cu2+ [extracellular space] → ADP [cytosol] + Cu2+ [cytosol] + H+ [cytosol] + Phosphate [cytosol] | several | 3.6.3.4 | - | -
Copper export via ATPase | ATP [cytosol] + Cu2+ [cytosol] + H2O [cytosol] → ADP [cytosol] + H+ [cytosol] + Phosphate [cytosol] + Cu2+ [extracellular space] | several | 3.6.3.4 | WP_035313011.1 or WP_035313582.1 | -
D-ribose transport via ABC system | ATP [cytosol] + H2O [cytosol] + D-Ribose [extracellular space] → ADP [cytosol] + H+ [cytosol] + Phosphate [cytosol] + D-Ribose [cytosol] | several | 3.6.3.17 | WP_035313265.1 and WP_035313266.1 and WP_035313267.1 and WP_035313269.1 | -
D ribose transport out via ABC system | ATP [cytosol] + H2O [cytosol] + D-Ribose [cytosol] → ADP [cytosol] + H+ [cytosol] + Phosphate [cytosol] + D-Ribose [extracellular space] | several | - | WP_035313265.1 and WP_035313266.1 and WP_035313267.1 and WP_035313269.1 | -